Pathway: Caprolactam degradation - Aureispira anguillae
KEGG pathway aup00930
Organism: Aureispira anguillae (Prokaryotes > Bacteria > Bacteroidota > Aureispira)
Derived from the reference map by orthology, which does not show that the pathway is active here.
Only part of this genome's gene assignments is listed here.
Class: Metabolism > Xenobiotics biodegradation and metabolism

Reactions:
  epsilon-Caprolactone => 6-Hydroxyhexanoic acid. epsilon-Caprolactone + H2O <=> 6-Hydroxyhexanoic acid (R03751, EC 3.1.1.83). Catalysed by epsilon-lactone hydrolase: AsAng_0020080.
  5-Carboxy-2-pentenoyl-CoA => (3S)-3-Hydroxyadipyl-CoA. 5-Carboxy-2-pentenoyl-CoA + H2O <=> (3S)-3-Hydroxyadipyl-CoA (R06942, EC 4.2.1.17). Catalysed by 3-hydroxyacyl-CoA dehydrogenase / enoyl-CoA hydratase / 3-hydroxybutyryl-CoA epimerase: AsAng_0025250.
  (3S)-3-Hydroxyadipyl-CoA => 3-Oxoadipyl-CoA. (3S)-3-Hydroxyadipyl-CoA + NAD+ <=> 3-Oxoadipyl-CoA + NADH + H+ (R06941, EC 1.1.1.35). Catalysed by 3-hydroxyacyl-CoA dehydrogenase / enoyl-CoA hydratase / 3-hydroxybutyryl-CoA epimerase: AsAng_0025250.
  Cyclohexane => Cyclohexanol. Cyclohexane + Oxygen + NADH + H+ <=> Cyclohexanol + NAD+ + H2O (R06945, EC 1.14.15.3). Catalysed by alkane 1-monooxygenase: AsAng_0027860.
